S-adenosyl-L-methionine biosynthesis in Epilithonimonas hispanica

Class: Amino-acid biosynthesis. Proteins placed by automatic annotation (unreviewed entries).

Sub-pathway: S-adenosyl-L-methionine from L-methionine
Step 1 of 1: methionine adenosyltransferase (EC 2.5.1.6). Genes: metK (DRF58_07200, A0A3D9CZF3)
  L-methionine + ATP + H2O = S-adenosyl-L-methionine + phosphate + diphosphate [RHEA:21080]
